Chloroalkane and chloroalkene degradation - Tuanshanicoccus yangjingiae
KEGG pathway tya00625
Organism: Tuanshanicoccus yangjingiae (Prokaryotes > Bacteria > Bacilli > Tuanshanicoccus)
Projected from a reference pathway through KEGG orthologs, so not all of it need apply to this organism.
Only part of this genome's gene assignments is listed here.
Class: Metabolism > Xenobiotics biodegradation and metabolism

## Reactions
* trans-3-Chloro-2-propene-1-ol => trans-3-Chloroallyl aldehyde. trans-3-Chloro-2-propene-1-ol + NAD+ <=> trans-3-Chloroallyl aldehyde + NADH + H+ (R05233, EC 1.1.1.1). Catalysed by acetaldehyde dehydrogenase / alcohol dehydrogenase: adhE (JDW14_06080).
* cis-3-Chloro-2-propene-1-ol => cis-3-Chloroallyl aldehyde. cis-3-Chloro-2-propene-1-ol + NAD+ <=> cis-3-Chloroallyl aldehyde + NADH + H+ (R05234, EC 1.1.1.1). Catalysed by acetaldehyde dehydrogenase / alcohol dehydrogenase: adhE.
